One subsystem of AGORA2 Alkalibaculum bacchi DSM 22112 Ga0244545 101, a genome-scale metabolic model of Alkalibaculum bacchi DSM 22112 Ga0244545 101, version 2.01: 128 reactions and 87 genes.

reaction | equation | compartment | EC | gene rule | PMID
1,2 diacylglycerol transport (extracellular to cytoplasm, n-C18:0) | 1,2-Diacyl-sn-glycerol (dioctadecanoyl, n-C18:0) [extracellular space] -> 1,2-Diacyl-sn-glycerol (dioctadecanoyl, n-C18:0) [cytosol] | several | - | - | -
Acetaldehyde Reversible Transport | Acetaldehyde [extracellular space] <-> Acetaldehyde [cytosol] | several | - | - | -
N-Acetyl-D-glucosamine transport via PEP:Pyr PTS | N-acetyl-D-glucosamine [extracellular space] + Phosphoenolpyruvate [cytosol] -> N-acetyl-D-glucosamine 6-phosphate(2-) [cytosol] + Pyruvate [cytosol] | several | 2.7.1.69 | unknown genes and DES36_RS13190 | -
Transport of Pyruvate Reversible via Proton Symport | H+ [extracellular space] + Pyruvate [extracellular space] <-> H+ [cytosol] + Pyruvate [cytosol] | several | - | - | -
acetate transporter | Acetate [extracellular space] <-> Acetate [cytosol] | several | - | - | -
Adenosylcobalamin transport via ABC system | Adenosylcobalamin [extracellular space] + ATP [cytosol] + H2O [cytosol] -> Adenosylcobalamin [cytosol] + ADP [cytosol] + H+ [cytosol] + phosphate [cytosol] | several | - | DES36_RS01790 and unknown gene and DES36_RS01795 | -
L-alanyl-L-aspartate transport via ABC system | L-alanyl-L-aspartate [extracellular space] + ATP [cytosol] + H2O [cytosol] -> ADP [cytosol] + L-alanyl-L-aspartate [cytosol] + H+ [cytosol] + phosphate [cytosol] | several | - | (DES36_RS08890 or DES36_RS00200 or DES36_RS13800) or DES36_RS00210 or (DES36_RS00205 or DES36_RS08895 or DES36_RS13795) or DES36_RS08530 or (DES36_RS00220 or DES36_RS08900) | -
L-alanyl-L-glutamine transport via ABC system | L-alanyl-L-glutamine [extracellular space] + ATP [cytosol] + H2O [cytosol] -> ADP [cytosol] + L-alanyl-L-glutamine [cytosol] + H+ [cytosol] + phosphate [cytosol] | several | - | (DES36_RS08890 or DES36_RS00200 or DES36_RS13800) or DES36_RS00210 or (DES36_RS08895 or DES36_RS13795 or DES36_RS00205) or DES36_RS08530 or (DES36_RS00220 or DES36_RS08900) | -
L-alanyl-L-glutamate transport via ABC system | L-alanyl-L-glutamate [extracellular space] + ATP [cytosol] + H2O [cytosol] -> ADP [cytosol] + L-alanyl-L-glutamate [cytosol] + H+ [cytosol] + phosphate [cytosol] | several | - | (DES36_RS08890 or DES36_RS00200 or DES36_RS13800) or DES36_RS00210 or (DES36_RS00205 or DES36_RS08895 or DES36_RS13795) or DES36_RS08530 or (DES36_RS00220 or DES36_RS08900) | -
L-alanylglycine transport via ABC system | L-alanylglycine [extracellular space] + ATP [cytosol] + H2O [cytosol] -> ADP [cytosol] + L-alanylglycine [cytosol] + H+ [cytosol] + phosphate [cytosol] | several | - | (DES36_RS13800 or DES36_RS00200 or DES36_RS08890) or DES36_RS00210 or (DES36_RS00205 or DES36_RS13795 or DES36_RS08895) or DES36_RS08530 or (DES36_RS00220 or DES36_RS08900) | -
L-alanyl-L-histidine transport via ABC system | L-alanyl-L-histidine [extracellular space] + ATP [cytosol] + H2O [cytosol] -> ADP [cytosol] + L-alanyl-L-histidine [cytosol] + H+ [cytosol] + phosphate [cytosol] | several | - | (DES36_RS08890 or DES36_RS13800 or DES36_RS00200) or DES36_RS00210 or (DES36_RS13795 or DES36_RS08895 or DES36_RS00205) or DES36_RS08530 or (DES36_RS00220 or DES36_RS08900) | -
L-alanyl-L-leucine transport via ABC system | L-alanyl-L-leucine [extracellular space] + ATP [cytosol] + H2O [cytosol] -> ADP [cytosol] + L-alanyl-L-leucine [cytosol] + H+ [cytosol] + phosphate [cytosol] | several | - | (DES36_RS08890 or DES36_RS00200 or DES36_RS13800) or DES36_RS00210 or (DES36_RS00205 or DES36_RS13795 or DES36_RS08895) or DES36_RS08530 or (DES36_RS00220 or DES36_RS08900) | -
L-alanyl-L-threonine transport via ABC system | L-alanyl-L-threonine [extracellular space] + ATP [cytosol] + H2O [cytosol] -> ADP [cytosol] + L-alanyl-L-threonine [cytosol] + H+ [cytosol] + phosphate [cytosol] | several | - | (DES36_RS08890 or DES36_RS13800 or DES36_RS00200) or DES36_RS00210 or (DES36_RS13795 or DES36_RS08895 or DES36_RS00205) or DES36_RS08530 or (DES36_RS00220 or DES36_RS08900) | -
L-Alanine Reversible Transport via Proton Symport | L-alanine [extracellular space] + H+ [extracellular space] <-> L-alanine [cytosol] + H+ [cytosol] | several | - | - | -
arbutin transport via PEP:Pyr PTS | Arbutin [extracellular space] + Phosphoenolpyruvate [cytosol] -> Arbutin 6-phosphate [cytosol] + Pyruvate [cytosol] | several | - | unknown gene and DES36_RS13190 and unknown genes | -
arsenobetaine transport in via ABC system | Arsenobetaine [extracellular space] + ATP [cytosol] + H2O [cytosol] -> ADP [cytosol] + Arsenobetaine [cytosol] + H+ [cytosol] + phosphate [cytosol] | several | - | (DES36_RS10775 or DES36_RS10770) and (DES36_RS06750 or DES36_RS10765) and DES36_RS06740 | -
arsenobetaine transport in via proton symport | Arsenobetaine [extracellular space] + H+ [extracellular space] <-> Arsenobetaine [cytosol] + H+ [cytosol] | several | - | DES36_RS04495 | -
L-asparagine reversible transport via proton symport | L-asparagine [extracellular space] + H+ [extracellular space] <-> L-asparagine [cytosol] + H+ [cytosol] | several | - | - | -
arsenite transport via diffusion | arsenite [extracellular space] <-> arsenite [cytosol] | several | - | DES36_RS11890 | -
Arsenate transport via permease | arsenate [extracellular space] <-> arsenate [cytosol] | several | - | DES36_RS11890 | -
Biotin transport via ABC system | ATP [cytosol] + Biotin [extracellular space] + H2O [cytosol] -> ADP [cytosol] + Biotin [cytosol] + H+ [cytosol] + phosphate [cytosol] | several | - | DES36_RS07280 | -
butanesulfonate transport via ABC system | ATP [cytosol] + butanesulfonate [extracellular space] + H2O [cytosol] -> ADP [cytosol] + butanesulfonate [cytosol] + H+ [cytosol] + phosphate [cytosol] | several | - | DES36_RS06490 and unknown genes | -
Calcium transport via proton antiport, irreversible | calcium(2+) [extracellular space] + H+ [cytosol] -> calcium(2+) [cytosol] + H+ [extracellular space] | several | - | - | -
Cob(1)alamin transport via ABC system | ATP [cytosol] + Cob(I)alamin [extracellular space] + H2O [cytosol] -> ADP [cytosol] + Cob(I)alamin [cytosol] + H+ [cytosol] + phosphate [cytosol] | several | 3.6.3.33 | unknown genes and DES36_RS01790 and DES36_RS01795 | -
Cob(II)alamin transport via ABC system | ATP [cytosol] + Cob(II)alamin [extracellular space] + H2O [cytosol] -> ADP [cytosol] + Cob(II)alamin [cytosol] + H+ [cytosol] + phosphate [cytosol] | several | - | unknown gene and DES36_RS01790 and DES36_RS01795 | -
cadmium transport out via ABC system | ATP [cytosol] + Cadmium [cytosol] + H2O [cytosol] -> ADP [cytosol] + Cadmium [extracellular space] + H+ [cytosol] + phosphate [cytosol] | several | 3.6.3.3, 3.6.3.46 | DES36_RS01190 or DES36_RS08885 or DES36_RS12855 or DES36_RS10915 | -
cellobiose transport via PEPPyr PTS | cellobiose [extracellular space] + Phosphoenolpyruvate [cytosol] -> 6-Phospho-beta-D-glucosyl-(1,4)-D-glucose [cytosol] + Pyruvate [cytosol] | several | - | (unknown gene and DES36_RS01230) or DES36_RS01235 | -
L-cysteinylglycine transport via ABC system | ATP [cytosol] + L-cysteinylglycine [extracellular space] + H2O [cytosol] -> ADP [cytosol] + L-cysteinylglycine [cytosol] + H+ [cytosol] + phosphate [cytosol] | several | - | (DES36_RS08890 or DES36_RS13800 or DES36_RS00200) or DES36_RS00210 or (DES36_RS08895 or DES36_RS13795 or DES36_RS00205) or DES36_RS08530 or (DES36_RS00220 or DES36_RS08900) | -
CO2 Transporter via Diffusion | CO2 [extracellular space] <-> CO2 [cytosol] | several | - | - | -
cobalt transport in/out via permease (no H+) | Co2+ [cytosol] <-> Co2+ [extracellular space] | several | - | DES36_RS01085 | -
cytosine transport inout via proton symporter | cytosine [extracellular space] + H+ [extracellular space] <-> cytosine [cytosol] + H+ [cytosol] | several | - | - | -
Crotono-betaine ABC transport | ATP [cytosol] + crotonobetaine [extracellular space] + H2O [cytosol] -> ADP [cytosol] + crotonobetaine [cytosol] + H+ [cytosol] + phosphate [cytosol] | several | - | (DES36_RS10770 or DES36_RS10775) and (DES36_RS06750 or DES36_RS10765) and DES36_RS06740 | -
M-diaminopimelic acid ABC transport | meso-2,6-Diaminoheptanedioate [extracellular space] + ATP [cytosol] + H2O [cytosol] -> meso-2,6-Diaminoheptanedioate [cytosol] + ADP [cytosol] + H+ [cytosol] + phosphate [cytosol] | several | - | - | -
Deoxyribose transport via ABC system | ATP [cytosol] + 2-deoxy-D-ribose [extracellular space] + H2O [cytosol] -> ADP [cytosol] + 2-deoxy-D-ribose [cytosol] + H+ [cytosol] + phosphate [cytosol] | several | - | (DES36_RS10605 or DES36_RS08605) and unknown gene and DES36_RS08620 and (DES36_RS10610 or DES36_RS08610) | -
ethanesulfonate transport via ABC system | ATP [cytosol] + ethanesulfonate [extracellular space] + H2O [cytosol] -> ADP [cytosol] + ethanesulfonate [cytosol] + H+ [cytosol] + phosphate [cytosol] | several | - | unknown genes and DES36_RS06490 | -
ethanol reversible transport via proton symport | Ethanol [extracellular space] + H+ [extracellular space] <-> Ethanol [cytosol] + H+ [cytosol] | several | - | - | -
iron (II) transport via ABC system | ATP [cytosol] + Fe2+ [extracellular space] + H2O [cytosol] -> ADP [cytosol] + Fe2+ [cytosol] + H+ [cytosol] + phosphate [cytosol] | several | - | DES36_RS01615 or DES36_RS01395 | -
iron (III) transport via ABC system | ATP [cytosol] + Fe3+ [extracellular space] + H2O [cytosol] -> ADP [cytosol] + Fe3+ [cytosol] + H+ [cytosol] + phosphate [cytosol] | several | 3.6.3.30 | - | -
Folate Transport via Proton Symport | Folate [extracellular space] + H+ [extracellular space] <-> Folate [cytosol] + H+ [cytosol] | several | - | - | -
formate transport in via proton symport | Formate [extracellular space] + H+ [extracellular space] <-> Formate [cytosol] + H+ [cytosol] | several | - | DES36_RS05880 or DES36_RS12125 or DES36_RS00560 | -
D-fructose transport via PEP:Pyr PTS | D-Fructose [extracellular space] + Phosphoenolpyruvate [cytosol] -> D-Fructose 1-phosphate [cytosol] + Pyruvate [cytosol] | several | - | unknown gene and (DES36_RS12880 or DES36_RS12875) and DES36_RS13190 and (DES36_RS12875 or DES36_RS12880) and (DES36_RS12880 or DES36_RS12875) | -
Galactitol transport via PEP:Pyr PTS | galactitol [extracellular space] + Phosphoenolpyruvate [cytosol] -> Galactitol 1-phosphate [cytosol] + Pyruvate [cytosol] | several | - | DES36_RS01175 and DES36_RS01170 and DES36_RS01180 and DES36_RS13190 and unknown gene | -
D-glucosamine transport via PEP:Pyr PTS | D-Glucosamine [extracellular space] + Phosphoenolpyruvate [cytosol] -> D-Glucosamine 6-phosphate [cytosol] + Pyruvate [cytosol] | several | - | unknown gene and DES36_RS13190 | -
gbbtn[c] ABC transport | ATP [cytosol] + gamma-butyrobetaine [extracellular space] + H2O [cytosol] -> ADP [cytosol] + gamma-butyrobetaine [cytosol] + H+ [cytosol] + phosphate [cytosol] | several | - | DES36_RS06740 and (DES36_RS10765 or DES36_RS06750) and (DES36_RS10770 or DES36_RS10775) | -
D-glucose transport via ABC system | ATP [cytosol] + D-glucose [extracellular space] + H2O [cytosol] -> ADP [cytosol] + D-glucose [cytosol] + H+ [cytosol] + phosphate [cytosol] | several | 3.6.3.17 | - | -
D-glucose transport via PEP:Pyr PTS | D-glucose [extracellular space] + Phosphoenolpyruvate [cytosol] -> D-Glucose 6-phosphate [cytosol] + Pyruvate [cytosol] | several | - | unknown genes and DES36_RS13190 | -
L-glutamine transport via ABC system | ATP [cytosol] + L-glutamine [extracellular space] + H2O [cytosol] -> ADP [cytosol] + L-glutamine [cytosol] + H+ [cytosol] + phosphate [cytosol] | several | 3.6.3.21 | unknown genes and DES36_RS08945 | -
Glycyl-L-asparagine transport via ABC system | ATP [cytosol] + Glycyl-L-asparagine [extracellular space] + H2O [cytosol] -> ADP [cytosol] + Glycyl-L-asparagine [cytosol] + H+ [cytosol] + phosphate [cytosol] | several | - | (DES36_RS08890 or DES36_RS13800 or DES36_RS00200) or DES36_RS00210 or (DES36_RS00205 or DES36_RS13795 or DES36_RS08895) or DES36_RS08530 or (DES36_RS00220 or DES36_RS08900) | -
Glycyl-L-aspartate transport via ABC system | ATP [cytosol] + Glycyl-L-aspartate [extracellular space] + H2O [cytosol] -> ADP [cytosol] + Glycyl-L-aspartate [cytosol] + H+ [cytosol] + phosphate [cytosol] | several | - | (DES36_RS08890 or DES36_RS00200 or DES36_RS13800) or DES36_RS00210 or (DES36_RS08895 or DES36_RS13795 or DES36_RS00205) or DES36_RS08530 or (DES36_RS00220 or DES36_RS08900) | -
Glycine betaine transport via ABC system | ATP [cytosol] + glycine betaine [extracellular space] + H2O [cytosol] -> ADP [cytosol] + glycine betaine [cytosol] + H+ [cytosol] + phosphate [cytosol] | several | - | ((DES36_RS10770 or DES36_RS10775) and (DES36_RS06750 or DES36_RS10765) and DES36_RS06740) or DES36_RS10780 or (DES36_RS10765 or DES36_RS06750) | -
Glycine betaine transport via proton symport, reversible | glycine betaine [extracellular space] + H+ [extracellular space] <-> glycine betaine [cytosol] + H+ [cytosol] | several | - | DES36_RS04495 | -
Gly-Cys ABC transporter | ATP [cytosol] + Gly-Cys [extracellular space] + H2O [cytosol] -> ADP [cytosol] + Gly-Cys [cytosol] + H+ [cytosol] + phosphate [cytosol] | several | - | (DES36_RS00200 or DES36_RS13800 or DES36_RS08890) or DES36_RS00210 or (DES36_RS13795 or DES36_RS08895 or DES36_RS00205) or DES36_RS08530 or (DES36_RS08900 or DES36_RS00220) | -
Glycyl-L-glutamine transport via ABC system | ATP [cytosol] + Glycyl-L-glutamine [extracellular space] + H2O [cytosol] -> ADP [cytosol] + Glycyl-L-glutamine [cytosol] + H+ [cytosol] + phosphate [cytosol] | several | - | (DES36_RS13800 or DES36_RS00200 or DES36_RS08890) or DES36_RS00210 or (DES36_RS13795 or DES36_RS08895 or DES36_RS00205) or DES36_RS08530 or (DES36_RS08900 or DES36_RS00220) | -
Glycyl-L-glutamate transport via ABC system | ATP [cytosol] + Glycyl-L-glutamate [extracellular space] + H2O [cytosol] -> ADP [cytosol] + Glycyl-L-glutamate [cytosol] + H+ [cytosol] + phosphate [cytosol] | several | - | (DES36_RS08890 or DES36_RS00200 or DES36_RS13800) or DES36_RS00210 or (DES36_RS00205 or DES36_RS08895 or DES36_RS13795) or DES36_RS08530 or (DES36_RS00220 or DES36_RS08900) | -
Transport of Glycylleucine by the Apical Pept1 Amino Acid Transporters | Glycylleucine [extracellular space] + H+ [extracellular space] -> Glycylleucine [cytosol] + H+ [cytosol] | several | - | (DES36_RS08890 or DES36_RS00200 or DES36_RS13800) or DES36_RS00210 or (DES36_RS08895 or DES36_RS13795 or DES36_RS00205) or DES36_RS08530 or (DES36_RS00220 or DES36_RS08900) | -
Glycyl-L-methionine transport via ABC system | ATP [cytosol] + Glycyl-L-methionine [extracellular space] + H2O [cytosol] -> ADP [cytosol] + Glycyl-L-methionine [cytosol] + H+ [cytosol] + phosphate [cytosol] | several | - | (DES36_RS13800 or DES36_RS00200 or DES36_RS08890) or DES36_RS00210 or (DES36_RS00205 or DES36_RS13795 or DES36_RS08895) or DES36_RS08530 or (DES36_RS00220 or DES36_RS08900) | -
Glycyl-L-phenylalanine transport via ABC system | ATP [cytosol] + Glycylphenylalanine [extracellular space] + H2O [cytosol] -> ADP [cytosol] + Glycylphenylalanine [cytosol] + H+ [cytosol] + phosphate [cytosol] | several | - | (DES36_RS13800 or DES36_RS00200 or DES36_RS08890) or DES36_RS00210 or (DES36_RS08895 or DES36_RS13795 or DES36_RS00205) or DES36_RS08530 or (DES36_RS08900 or DES36_RS00220) | -
Glycyl-L-proline transport via ABC system | ATP [cytosol] + Glycylproline [extracellular space] + H2O [cytosol] -> ADP [cytosol] + Glycylproline [cytosol] + H+ [cytosol] + phosphate [cytosol] | several | - | (DES36_RS08890 or DES36_RS00200 or DES36_RS13800) or DES36_RS00210 or (DES36_RS00205 or DES36_RS13795 or DES36_RS08895) or DES36_RS08530 or (DES36_RS08900 or DES36_RS00220) | -
Glycyl-L-tyrosine transport via ABC system | ATP [cytosol] + Glycyl-L-tyrosine [extracellular space] + H2O [cytosol] -> ADP [cytosol] + Glycyl-L-tyrosine [cytosol] + H+ [cytosol] + phosphate [cytosol] | several | - | (DES36_RS00200 or DES36_RS13800 or DES36_RS08890) or DES36_RS00210 or (DES36_RS08895 or DES36_RS13795 or DES36_RS00205) or DES36_RS08530 or (DES36_RS08900 or DES36_RS00220) | -
H2O Transport via Diffusion | H2O [extracellular space] <-> H2O [cytosol] | several | - | - | -
Heme transport via ABC system | ATP [cytosol] + H2O [cytosol] + Protoheme [extracellular space] -> ADP [cytosol] + H+ [cytosol] + Protoheme [cytosol] + phosphate [cytosol] | several | 3.6.3.41 | - | -
hexanesulfonate transport via ABC system | ATP [cytosol] + H2O [cytosol] + hexanesulfonate [extracellular space] -> ADP [cytosol] + H+ [cytosol] + hexanesulfonate [cytosol] + phosphate [cytosol] | several | - | unknown genes and DES36_RS06490 | -
Mercury (Hg+2) ABC transporter | ATP [cytosol] + H2O [cytosol] + Hg2+ [cytosol] -> ADP [cytosol] + H+ [cytosol] + Hg2+ [extracellular space] + phosphate [cytosol] | several | - | DES36_RS12855 or DES36_RS10915 or DES36_RS01190 or DES36_RS08885 | -
Hypoxanthine Transport | Hypoxanthine [extracellular space] <-> Hypoxanthine [cytosol] | several | - | DES36_RS08565 | -
L-isoleucine transport via ABC system | ATP [cytosol] + H2O [cytosol] + L-isoleucine [extracellular space] -> ADP [cytosol] + H+ [cytosol] + L-isoleucine [cytosol] + phosphate [cytosol] | several | - | DES36_RS02120 or DES36_RS02145 or DES36_RS02130 or DES36_RS02125 or DES36_RS02135 | -
L-isoleucine reversible transport via proton symport | H+ [extracellular space] + L-isoleucine [extracellular space] <-> H+ [cytosol] + L-isoleucine [cytosol] | several | - | DES36_RS05425 or DES36_RS05920 | -
Indole transport via proton symport, reversible | H+ [extracellular space] + Indole [extracellular space] <-> H+ [cytosol] + Indole [cytosol] | several | - | - | -
isethionate transport via ABC system | ATP [cytosol] + H2O [cytosol] + Isethionic acid [extracellular space] -> ADP [cytosol] + H+ [cytosol] + Isethionic acid [cytosol] + phosphate [cytosol] | several | - | DES36_RS06490 and unknown genes | -
Lactose transport via PEP:Pyr PTS | Lactose [extracellular space] + Phosphoenolpyruvate [cytosol] -> Lactose 6-phosphate [cytosol] + Pyruvate [cytosol] | several | 2.8.3.1 | DES36_RS01240 | -
L-cysteate transport via ABC system | L-cysteate(1-) [extracellular space] + ATP [cytosol] + H2O [cytosol] -> L-cysteate(1-) [cytosol] + ADP [cytosol] + H+ [cytosol] + phosphate [cytosol] | several | - | unknown gene and DES36_RS06490 and unknown gene | -
L-leucine transport via ABC system | ATP [cytosol] + H2O [cytosol] + L-leucine [extracellular space] -> ADP [cytosol] + H+ [cytosol] + L-leucine [cytosol] + phosphate [cytosol] | several | - | DES36_RS02120 or DES36_RS02145 or DES36_RS02130 or DES36_RS02125 or DES36_RS02135 | -
L-leucine reversible transport via proton symport | H+ [extracellular space] + L-leucine [extracellular space] <-> H+ [cytosol] + L-leucine [cytosol] | several | - | DES36_RS05425 or DES36_RS05920 | -
L-Lactate Reversible Transport via Proton Symport | H+ [extracellular space] + L-lactate [extracellular space] <-> H+ [cytosol] + L-lactate [cytosol] | several | - | DES36_RS02705 | -
maltose transport via PEP:Pyr PTS | Maltose [extracellular space] + Phosphoenolpyruvate [cytosol] -> Maltose 6-phosphate [cytosol] + Pyruvate [cytosol] | several | - | unknown gene and DES36_RS13190 and unknown genes | -
mannose transport via ABC transporter | ATP [cytosol] + H2O [cytosol] + D-Mannose [extracellular space] -> ADP [cytosol] + H+ [cytosol] + D-Mannose [cytosol] + phosphate [cytosol] | several | - | - | -
D-mannose transport via PEP:Pyr PTS | D-Mannose [extracellular space] + Phosphoenolpyruvate [cytosol] -> D-Mannose 6-phosphate [cytosol] + Pyruvate [cytosol] | several | - | unknown genes and DES36_RS03725 and DES36_RS13190 and unknown gene | -
Melibiose transport in via symport, reversible | H+ [extracellular space] + Melibiose [extracellular space] <-> H+ [cytosol] + Melibiose [cytosol] | several | - | DES36_RS10680 | -
L-methionyl-L-alanine transport via ABC system | ATP [cytosol] + H2O [cytosol] + L-methionyl-L-alanine [extracellular space] -> ADP [cytosol] + H+ [cytosol] + L-methionyl-L-alanine [cytosol] + phosphate [cytosol] | several | - | (DES36_RS00200 or DES36_RS13800 or DES36_RS08890) or DES36_RS00210 or (DES36_RS08895 or DES36_RS13795 or DES36_RS00205) or DES36_RS08530 or (DES36_RS00220 or DES36_RS08900) | -
D-methionine transport via ABC system | ATP [cytosol] + H2O [cytosol] + D-Methionine [extracellular space] -> ADP [cytosol] + H+ [cytosol] + D-Methionine [cytosol] + phosphate [cytosol] | several | - | DES36_RS07745 and unknown gene and DES36_RS07750 | -
L-methionine S-oxide transport via ABC system | ATP [cytosol] + H2O [cytosol] + L-Methionine Sulfoxide [extracellular space] -> ADP [cytosol] + H+ [cytosol] + L-Methionine Sulfoxide [cytosol] + phosphate [cytosol] | several | - | unknown gene and DES36_RS07745 and DES36_RS07750 | -
L-methionine R-oxide transport via ABC system | ATP [cytosol] + H2O [cytosol] + L-methionine-R-sulfoxide [extracellular space] -> ADP [cytosol] + H+ [cytosol] + L-methionine-R-sulfoxide [cytosol] + phosphate [cytosol] | several | - | DES36_RS07750 and unknown gene and DES36_RS07745 | -
L-methionine transport via ABC system | ATP [cytosol] + H2O [cytosol] + L-methionine [extracellular space] -> ADP [cytosol] + H+ [cytosol] + L-methionine [cytosol] + phosphate [cytosol] | several | - | DES36_RS07750 and unknown gene and DES36_RS07745 | -
Menaquinone secretion (menaquinone 7) | Menaquinone 7 [extracellular space] -> Menaquinone 7 [cytosol] | several | - | - | -
mannitol transport via PEP:Pyr PTS | D-Mannitol [extracellular space] + Phosphoenolpyruvate [cytosol] -> D-Mannitol 1-phosphate [cytosol] + Pyruvate [cytosol] | several | - | DES36_RS13190 and unknown genes | -
manganese transport in via proton symport | H+ [extracellular space] + Mn2+ [extracellular space] -> H+ [cytosol] + Mn2+ [cytosol] | several | - | - | -
MOPS transport via ABC system | ATP [cytosol] + H2O [cytosol] + 3-(n-Morpholino)Propanesulfonic Acid [extracellular space] -> ADP [cytosol] + H+ [cytosol] + 3-(n-Morpholino)Propanesulfonic Acid [cytosol] + phosphate [cytosol] | several | - | unknown gene and DES36_RS06490 and unknown gene | -
methanesulfonate transport via ABC system (periplasm) | ATP [cytosol] + H2O [cytosol] + methanesulfonate [extracellular space] -> ADP [cytosol] + H+ [cytosol] + methanesulfonate [cytosol] + phosphate [cytosol] | several | - | DES36_RS06490 and unknown genes | -
Transport of Ammonium ion | Ammonium [extracellular space] <-> Ammonium [cytosol] | several | 3.2.1.18 | - | -
nitrate transport via ABC system | ATP [cytosol] + H2O [cytosol] + Nitrate [extracellular space] -> ADP [cytosol] + H+ [cytosol] + Nitrate [cytosol] + phosphate [cytosol] | several | - | DES36_RS12740 | -
O2 transport in via diffusion | O2 [extracellular space] -> O2 [cytosol] | several | - | - | -
Lead (Pb+2) ABC transporter | ATP [cytosol] + H2O [cytosol] + Lead [cytosol] -> ADP [cytosol] + H+ [cytosol] + Lead [extracellular space] + phosphate [cytosol] | several | - | DES36_RS12855 or DES36_RS10915 or DES36_RS08885 or DES36_RS01190 | -
L-phenylalanine reversible transport via proton symport | H+ [extracellular space] + L-phenylalanine [extracellular space] <-> H+ [cytosol] + L-phenylalanine [cytosol] | several | - | - | -
phosphate transport via ABC system | ATP [cytosol] + H2O [cytosol] + phosphate [extracellular space] -> ADP [cytosol] + H+ [cytosol] + 2 phosphate [cytosol] | several | 3.6.3.27 | DES36_RS03100 and DES36_RS03110 and DES36_RS03105 and (DES36_RS08855 or DES36_RS03115) | -
PIt7ir | 3 Sodium [extracellular space] + phosphate [extracellular space] -> 3 Sodium [cytosol] + phosphate [cytosol] | several | - | DES36_RS05935 or DES36_RS05915 | -
Pantothenate sodium symporter | Sodium [extracellular space] + (R)-Pantothenate [extracellular space] -> Sodium [cytosol] + (R)-Pantothenate [cytosol] | several | - | - | -
L-proline transport via ABC system | ATP [cytosol] + H2O [cytosol] + L-proline [extracellular space] -> ADP [cytosol] + H+ [cytosol] + phosphate [cytosol] + L-proline [cytosol] | several | - | DES36_RS10780 | -
proline transporter | Sodium [extracellular space] + L-proline [extracellular space] <-> Sodium [cytosol] + L-proline [cytosol] | several | - | DES36_RS02200 | -
Ubiquinone-8 uptake via ABC transporter | ATP [cytosol] + H2O [cytosol] + Ubiquinone-8 [extracellular space] -> ADP [cytosol] + H+ [cytosol] + phosphate [cytosol] + Ubiquinone-8 [cytosol] | several | - | - | -
riboflavin transport in via proton symport reversible | H+ [extracellular space] + Riboflavin [extracellular space] <-> H+ [cytosol] + Riboflavin [cytosol] | several | - | DES36_RS00475 | -
salicin transport via PEP:Pyr PTS | Phosphoenolpyruvate [cytosol] + Salicin [extracellular space] -> Pyruvate [cytosol] + Salicin 6-phosphate [cytosol] | several | - | unknown genes and DES36_RS13190 and unknown genes | -
D sorbitol transport via PEPPyr PTS | Phosphoenolpyruvate [cytosol] + D-glucitol [extracellular space] -> Pyruvate [cytosol] + D-Sorbitol 6-phosphate [cytosol] | several | - | unknown gene and DES36_RS13190 and DES36_RS06945 and DES36_RS06940 and DES36_RS06935 | -
L-serine reversible transport via proton symport | H+ [extracellular space] + L-serine [extracellular space] <-> H+ [cytosol] + L-serine [cytosol] | several | - | - | -
Siroheme transport via ABC system | ATP [cytosol] + H2O [cytosol] + Siroheme [extracellular space] -> ADP [cytosol] + H+ [cytosol] + phosphate [cytosol] + Siroheme [cytosol] | several | - | - | -
spermidine transport via ABC system | ATP [cytosol] + H2O [cytosol] + Spermidine [extracellular space] -> ADP [cytosol] + H+ [cytosol] + phosphate [cytosol] + Spermidine [cytosol] | several | 3.6.3.31 | - | -
succinate transport via proton symport | H+ [extracellular space] + Succinate [extracellular space] <-> H+ [cytosol] + Succinate [cytosol] | several | - | - | -
sucrose transport via PEP:Pyr PTS | Phosphoenolpyruvate [cytosol] + Sucrose [extracellular space] -> Pyruvate [cytosol] + Sucrose 6-phosphate [cytosol] | several | 2.7.1.69 | DES36_RS13190 and unknown genes | -
sulfoacetate transport via ABC system | ATP [cytosol] + H2O [cytosol] + sulfoacetate [extracellular space] -> ADP [cytosol] + H+ [cytosol] + phosphate [cytosol] + sulfoacetate [cytosol] | several | - | unknown gene and DES36_RS06490 and unknown gene | -
sulfate transport via ABC system | ATP [cytosol] + H2O [cytosol] + sulfate [extracellular space] -> ADP [cytosol] + H+ [cytosol] + phosphate [cytosol] + sulfate [cytosol] | several | 3.6.3.25 | DES36_RS10745 and DES36_RS10740 and DES36_RS10730 and DES36_RS10735 | -
taurine transport via ABC system | ATP [cytosol] + H2O [cytosol] + Taurine [extracellular space] -> ADP [cytosol] + H+ [cytosol] + phosphate [cytosol] + Taurine [cytosol] | several | 3.6.3.36 | (DES36_RS06490 and unknown genes or DES36_RS12740 | -
Thymidine Transport in via Proton Symport Reversible | H+ [extracellular space] + Thymidine [extracellular space] <-> H+ [cytosol] + Thymidine [cytosol] | several | - | - | -
Thiamine Transport in via Proton Antiport | H+ [cytosol] + Thiamin [extracellular space] <-> H+ [extracellular space] + Thiamin [cytosol] | several | - | - | -
trehalose transport via PEP:Pyr PTS | Phosphoenolpyruvate [cytosol] + Trehalose [extracellular space] -> Pyruvate [cytosol] + alpha,alpha-Trehalose 6-phosphate [cytosol] | several | 2.7.1.69 | unknown genes and DES36_RS13190 | -
thiosulfate transport via ABC system | ATP [cytosol] + H2O [cytosol] + thiosulfate(2-) [extracellular space] -> ADP [cytosol] + H+ [cytosol] + phosphate [cytosol] + thiosulfate(2-) [cytosol] | several | 3.6.3.25 | DES36_RS10730 or DES36_RS10745 | -
L-tyrosine reversible transport via proton symport | H+ [extracellular space] + L-tyrosine [extracellular space] <-> H+ [cytosol] + L-tyrosine [cytosol] | several | - | - | -
uracil transport in via proton symport reversible | H+ [extracellular space] + uracil [extracellular space] <-> H+ [cytosol] + uracil [cytosol] | several | - | DES36_RS07700 or DES36_RS14240 | -
L-valine transport via ABC system | ATP [cytosol] + H2O [cytosol] + L-valine [extracellular space] -> ADP [cytosol] + H+ [cytosol] + phosphate [cytosol] + L-valine [cytosol] | several | - | DES36_RS02120 or DES36_RS02145 or DES36_RS02130 or DES36_RS02125 or DES36_RS02135 | -
L-valine reversible transport via proton symport | H+ [extracellular space] + L-valine [extracellular space] <-> H+ [cytosol] + L-valine [cytosol] | several | - | DES36_RS05425 or DES36_RS05920 | -
D-Xylose Reversible Transport | aldehydo-D-xylose [extracellular space] <-> aldehydo-D-xylose [cytosol] | several | - | DES36_RS13525 | -
zinc transport via ABC system | ATP [cytosol] + H2O [cytosol] + Zinc [extracellular space] -> ADP [cytosol] + H+ [cytosol] + phosphate [cytosol] + Zinc [cytosol] | several | 3.6.3.5 | DES36_RS08000 and DES36_RS07995 and DES36_RS07990 | -
Major Facilitator(MFS) TCDB:2.A.1.14.6 | Chloride [extracellular space] <-> Chloride [cytosol] | several | - | - | -
Copper transport via ABC system | ATP [cytosol] + Cu2+ [extracellular space] + H2O [cytosol] -> ADP [cytosol] + Cu2+ [cytosol] + H+ [cytosol] + phosphate [cytosol] | several | 3.6.3.4 | DES36_RS10915 or DES36_RS12855 or DES36_RS08885 or DES36_RS01190 or DES36_RS07920 | -
Copper export via ATPase | ATP [cytosol] + Cu2+ [cytosol] + H2O [cytosol] -> ADP [cytosol] + Cu2+ [extracellular space] + H+ [cytosol] + phosphate [cytosol] | several | 3.6.3, 3.6.3.4 | DES36_RS10915 or DES36_RS12855 or DES36_RS01190 or DES36_RS08885 or DES36_RS07920 | -
potassium transport via uniport reversible (facilitated diffusion) | potassium [extracellular space] <-> potassium [cytosol] | several | - | - | -
potassium proton antiporter irreversible | H+ [extracellular space] + potassium [cytosol] -> H+ [cytosol] + potassium [extracellular space] | several | - | (DES36_RS13450 or DES36_RS06990) or DES36_RS06985 | -
magnesium transport via ABC system | ATP [cytosol] + H2O [cytosol] + magnesium [extracellular space] -> ADP [cytosol] + H+ [cytosol] + magnesium [cytosol] + phosphate [cytosol] | several | 3.6.3.2 | - | -
magnesium transport in/out via permease (no H+) | magnesium [cytosol] <-> magnesium [extracellular space] | several | - | DES36_RS01085 | -
D-ribose transport out via ABC system | ATP [cytosol] + H2O [cytosol] + D-ribose [cytosol] -> ADP [cytosol] + H+ [cytosol] + phosphate [cytosol] + D-ribose [extracellular space] | several | - | (DES36_RS08605 or DES36_RS10605) and (DES36_RS08610 or DES36_RS10610) and DES36_RS08620 and unknown gene | -
D-ribose transport via ABC system | ATP [cytosol] + H2O [cytosol] + D-ribose [extracellular space] -> ADP [cytosol] + H+ [cytosol] + phosphate [cytosol] + D-ribose [cytosol] | several | 3.6.3.17 | (DES36_RS10610 or DES36_RS08610) and DES36_RS08620 and unknown gene and (DES36_RS08605 or DES36_RS10605) | -

Genes: DES36_RS13190, DES36_RS01790, DES36_RS01795, DES36_RS08890, DES36_RS00200, DES36_RS13800, DES36_RS00210, DES36_RS00205, DES36_RS08895, DES36_RS13795, DES36_RS08530, DES36_RS00220, DES36_RS08900, DES36_RS10775, DES36_RS10770, DES36_RS06750, DES36_RS10765, DES36_RS06740, DES36_RS04495, DES36_RS11890, DES36_RS07280, DES36_RS06490, DES36_RS01190, DES36_RS08885, DES36_RS12855, DES36_RS10915, DES36_RS01230, DES36_RS01235, DES36_RS01085, DES36_RS07920, DES36_RS10605, DES36_RS08605, DES36_RS08620, DES36_RS10610, DES36_RS08610, DES36_RS01615, DES36_RS01395, DES36_RS05880, DES36_RS12125, DES36_RS00560, DES36_RS12880, DES36_RS12875, DES36_RS01175, DES36_RS01170, DES36_RS01180, DES36_RS08945, DES36_RS10780, DES36_RS08565, DES36_RS02120, DES36_RS02145, DES36_RS02130, DES36_RS02125, DES36_RS02135, DES36_RS05425, DES36_RS05920, DES36_RS13450, DES36_RS06990, DES36_RS06985, DES36_RS01240, DES36_RS02705, DES36_RS03725, DES36_RS10680, DES36_RS07745, DES36_RS07750, DES36_RS12740, DES36_RS03100, DES36_RS03110, DES36_RS03105, DES36_RS08855, DES36_RS03115, DES36_RS05935, DES36_RS05915, DES36_RS02200, DES36_RS00475, DES36_RS06945, DES36_RS06940, DES36_RS06935, DES36_RS10745, DES36_RS10740, DES36_RS10730, DES36_RS10735, DES36_RS07700, DES36_RS14240, DES36_RS13525, DES36_RS08000, DES36_RS07995, DES36_RS07990

Subsystem: Transport, extracellular